KDO(2)-lipid A biosynthesis in Marinobacter nanhaiticus D15-8W

Class: Glycolipid biosynthesis. Proteins placed by automatic annotation (unreviewed entries).

Sub-pathway: KDO(2)-lipid A from CMP-3-deoxy-D-manno-octulosonate and lipid IV(A)
Step 3 of 4: Kdo2-lipid IVA acyltransferase (EC 2.3.1.241). Genes: lpxL (J057_14295, N6VXH9)
  an alpha-Kdo-(2->4)-alpha-Kdo-(2->6)-lipid IVA + a fatty acyl-[ACP] = an alpha-Kdo-(2->4)-alpha-Kdo-(2->6)-(acyl)-lipid IVA + holo-[ACP] [RHEA:69396]

Not placed at a step:
Other members. Genes: acpP (J057_19490, N6WRC8)
